Protein homeostasis > ubiquitin-proteasome system > ubiquitin-fold protein conjugation > Cullin-based ubiquitylation complexes > CUL3-BTB E3 ubiquitin ligase complexes > BTB/POZ substrate adaptor activities > substate adaptor (BPH1)
Coffea canephora, MapMan bin assignment (PLAZA 5.0)

Identifier: 19.2.2.8.2.2.5
Parent bin: Protein homeostasis > ubiquitin-proteasome system > ubiquitin-fold protein conjugation > Cullin-based ubiquitylation complexes > CUL3-BTB E3 ubiquitin ligase complexes > BTB/POZ substrate adaptor activities

Genes assigned to this bin (1):
- Cc11_g00210
